Organism: Eubacterium maltosivorans. Proteins placed by automatic annotation (unreviewed entries).

Sub-pathway: ppGpp from GTP
Step 1 of 2: GTP diphosphokinase (EC 2.7.6.5). Genes: CPZ25_019120 (A0A4V1GMH8)
  GTP + ATP = guanosine 3'-diphosphate 5'-triphosphate + AMP [RHEA:22088]

Not placed at a step:
Other members. Genes: CPZ25_000245 (A0A4P9C5J6), CPZ25_018245 (A0A4P9CBV9)

Pathway: ppGpp biosynthesis (purine metabolism) in Eubacterium maltosivorans.
